Adenosylcobalamin biosynthesis in Desulfacinum infernum DSM 9756

Class: Cofactor biosynthesis. Proteins placed by automatic annotation (unreviewed entries).

Sub-pathway: cob(II)yrinate a,c-diamide from sirohydrochlorin (anaerobic route)
Step 6 of 10: cobalt-precorrin-5B (C(1))-methyltransferase (EC 2.1.1.195). Genes: cbiD (SAMN02745206_02600, A0A1M5E967)
  Co-precorrin-5B + S-adenosyl-L-methionine = Co-precorrin-6A + S-adenosyl-L-homocysteine [RHEA:26285]
Step 10 of 10: cobyrinate a,c-diamide synthase (glutamine-hydrolyzing) (EC 6.3.5.11). Genes: cbiA (SAMN02745206_01534, A0A1M4ZTZ3), cbiA (SAMN02745206_03615, A0A1M5IJQ3)
  cob(II)yrinate + 2 L-glutamine + 2 ATP + 2 H2O = cob(II)yrinate a,c diamide + 2 L-glutamate + 2 ADP + 2 phosphate + 2 H(+) [RHEA:26289]

Sub-pathway: adenosylcobalamin from cob(II)yrinate a,c-diamide
Step 2 of 7: corrinoid adenosyltransferase (EC 2.5.1.17). Genes: SAMN02745206_02211 (A0A1M5CHZ7)
  2 cob(II)yrinate a,c diamide + reduced [electron-transfer flavoprotein] + 2 ATP = 2 adenosylcob(III)yrinate a,c-diamide + 2 triphosphate + oxidized [electron-transfer flavoprotein] + 3 H(+) [RHEA:11528]
  2 cob(II)alamin + reduced [electron-transfer flavoprotein] + 2 ATP = 2 adenosylcob(III)alamin + 2 triphosphate + oxidized [electron-transfer flavoprotein] + 3 H(+) [RHEA:28671]
Step 2 of 7: corrinoid adenosyltransferase (EC 2.5.1.17). Genes: SAMN02745206_01351 (A0A1M4YZE3)
  2 cob(II)alamin + reduced [electron-transfer flavoprotein] + 2 ATP = 2 adenosylcob(III)alamin + 2 triphosphate + oxidized [electron-transfer flavoprotein] + 3 H(+) [RHEA:28671]
  2 cob(II)yrinate a,c diamide + reduced [electron-transfer flavoprotein] + 2 ATP = 2 adenosylcob(III)yrinate a,c-diamide + 2 triphosphate + oxidized [electron-transfer flavoprotein] + 3 H(+) [RHEA:11528]
Step 5 of 7: adenosylcobinamide-phosphate guanylyltransferase (EC 2.7.7.62); adenosylcobinamide kinase (EC 2.7.1.156). Genes: SAMN02745206_01058 (A0A1M4XLR4)
  adenosylcob(III)inamide phosphate + GTP + H(+) = adenosylcob(III)inamide-GDP + diphosphate [RHEA:22712]
  adenosylcob(III)inamide + GTP = adenosylcob(III)inamide phosphate + GDP + H(+) [RHEA:15765]
  adenosylcob(III)inamide + ATP = adenosylcob(III)inamide phosphate + ADP + H(+) [RHEA:15769]
Step 7 of 7: adenosylcobinamide-GDP ribazoletransferase (EC 2.7.8.26). Genes: cobS (SAMN02745206_01059, A0A1M4XLI1)
  alpha-ribazole + adenosylcob(III)inamide-GDP = adenosylcob(III)alamin + GMP + H(+) [RHEA:16049]
  alpha-ribazole 5'-phosphate + adenosylcob(III)inamide-GDP = adenosylcob(III)alamin 5'-phosphate + GMP + H(+) [RHEA:23560]

Not placed at a step:
Member: threonine-phosphate decarboxylase (EC 4.1.1.81). Genes: SAMN02745206_01537 (A0A1M4ZTZ9)
  O-phospho-L-threonine + H(+) = (R)-1-aminopropan-2-yl phosphate + CO2 [RHEA:11492]
Other members. Genes: cobD (SAMN02745206_01536, A0A1M4ZU06), cobQ (SAMN02745206_01535, A0A1M4ZU73), SAMN02745206_02596 (A0A1M5E8C2), SAMN02745206_02598 (A0A1M5E8N3), SAMN02745206_02599 (A0A1M5E8P2), SAMN02745206_02602 (A0A1M5E8W0), SAMN02745206_02603 (A0A1M5E8Z1)
